Butanoate metabolism - Sphaerospermopsis torques-reginae
KEGG pathway stoq00650
Organism: Sphaerospermopsis torques-reginae (Prokaryotes > Bacteria > Cyanobacteriota > Sphaerospermopsis)
The steps and any description are KEGG's general ones. This genome's genes are matched to them by orthology.
Only part of this genome's gene assignments is listed here.
Class: Metabolism > Carbohydrate metabolism

Reactions:
* Succinate semialdehyde => Succinate. Succinate semialdehyde + NAD+ + H2O <=> Succinate + NADH + H+ (R00713, EC 1.2.1.16). Catalysed by succinate-semialdehyde dehydrogenase / glutarate-semialdehyde dehydrogenase: K2F26_12375.
* Succinate semialdehyde => Succinate. Succinate semialdehyde + NADP+ + H2O <=> Succinate + NADPH + H+ (R00714, EC 1.2.1.16, 1.2.1.79). Catalysed by succinate-semialdehyde dehydrogenase / glutarate-semialdehyde dehydrogenase: K2F26_12375.
* Succinate <=> Fumarate. Quinone + Succinate <=> Hydroquinone + Fumarate (R02164, EC 1.3.5.1). Catalysed by succinate dehydrogenase flavoprotein subunit: K2F26_13850; succinate dehydrogenase iron-sulfur subunit: K2F26_11520.
* Pyruvate => (S)-2-Acetolactate. (S)-2-Acetolactate + CO2 <=> 2 Pyruvate (R00226, EC 2.2.1.6). Catalysed by acetolactate synthase I/II/III large subunit: K2F26_12370, ilvB (K2F26_17030); acetolactate synthase I/III small subunit: ilvN (K2F26_16525).
* Pyruvate => Acetyl-CoA. 2 Reduced ferredoxin + Acetyl-CoA + CO2 + 2 H+ <=> 2 Oxidized ferredoxin + Pyruvate + CoA (R01196, EC 1.2.7.1). Catalysed by pyruvate-ferredoxin/flavodoxin oxidoreductase: nifJ (K2F26_12075), nifJ (K2F26_13325).
* (S)-3-Hydroxybutanoyl-CoA <=> Acetoacetyl-CoA. (S)-3-Hydroxybutanoyl-CoA + NADP+ <=> Acetoacetyl-CoA + NADPH + H+ (R01976, EC 1.1.1.157). Catalysed by 3-hydroxybutyryl-CoA dehydrogenase: K2F26_13105.
